Organism: Setaria italica
Source: MapMan bin assignment (PLAZA 5.0)

Alpha-type components (10):
Seita.9G381100, Seita.1G245700, Seita.8G194300, Seita.2G289700, Seita.6G239500, Seita.9G518400, Seita.3G174300, Seita.4G059300, Seita.5G354800, Seita.1G096200

Beta-type components (12):
Seita.4G070600 Seita.5G134700 Seita.1G060900 Seita.3G109500 Seita.4G028500 Seita.5G412800 Seita.2G266000 Seita.4G202500 Seita.9G129900 Seita.6G221500 Seita.9G066900 Seita.2G272500

MapMan bin: Protein homeostasis > ubiquitin-proteasome system > 26S proteasome > 20S core particle
Identifier: 19.2.5.1
Parent bin: Protein homeostasis > ubiquitin-proteasome system > 26S proteasome
Child terms with annotated genes: Protein homeostasis > ubiquitin-proteasome system > 26S proteasome > 20S core particle > alpha-type components (10); Protein homeostasis > ubiquitin-proteasome system > 26S proteasome > 20S core particle > beta-type components (12)
